Organism: Vibrio furnissii. Proteins placed by automatic annotation (unreviewed entries).

Sub-pathway: D-glycero-alpha-D-manno-heptose 7-phosphate and D-glycero-beta-D-manno-heptose 7-phosphate from sedoheptulose 7-phosphate
Step 1 of 1: D-sedoheptulose-7-phosphate isomerase (EC 5.3.1.28). Genes: gmhA (AMR76_09135, A0A0Q2R1U3), gmhA (AMR76_14620, A0A0Q2XXC8)
  2 D-sedoheptulose 7-phosphate = D-glycero-alpha-D-manno-heptose 7-phosphate + D-glycero-beta-D-manno-heptose 7-phosphate [RHEA:27489]

Pathway: D-glycero-D-manno-heptose 7-phosphate biosynthesis (carbohydrate biosynthesis) in Vibrio furnissii.
